Atrazine degradation in Kaistia soli DSM 19436

Class: Xenobiotic degradation. Proteins placed by automatic annotation (unreviewed entries).

Sub-pathway: biuret from cyanurate
Step 1 of 1: cyanuric acid amidohydrolase (EC 3.5.2.15). Genes: SAMN02745157_3674 (A0A1M5HYR0)
  cyanurate + H2O = 1-carboxybiuret + H(+) [RHEA:70363]
